Organism: Paenibacillus tyrphae. Proteins placed by automatic annotation (unreviewed entries).

Sub-pathway: D-glyceraldehyde 3-phosphate and acetaldehyde from 2-deoxy-alpha-D-ribose 1-phosphate
Step 2 of 2: deoxyribose-phosphate aldolase (EC 4.1.2.4). Genes: deoC (ET33_11725, A0A081NZS1)
  2-deoxy-D-ribose 5-phosphate = D-glyceraldehyde 3-phosphate + acetaldehyde [RHEA:12821]

Pathway: 2-deoxy-D-ribose 1-phosphate degradation (carbohydrate degradation) in Paenibacillus tyrphae.
